Fatty acid beta-oxidation in Salinisphaera shabanensis E1L3A

Class: Lipid metabolism. Proteins placed by automatic annotation (unreviewed entries).

Member: long-chain-acyl-CoA dehydrogenase (EC 1.3.8.8); medium-chain acyl-CoA dehydrogenase (EC 1.3.8.7). Genes: fadE2 (SSPSH_001907, F7Q540), SSPSH_003052 (U2EIG5), SSPSH_001135 (U2EQA2), SSPSH_001175 (U2FUV5)
  a long-chain 2,3-saturated fatty acyl-CoA + oxidized [electron-transfer flavoprotein] + H(+) = a long-chain (2E)-enoyl-CoA + reduced [electron-transfer flavoprotein] [RHEA:17721]
  a medium-chain 2,3-saturated fatty acyl-CoA + oxidized [electron-transfer flavoprotein] + H(+) = a medium-chain (2E)-enoyl-CoA + reduced [electron-transfer flavoprotein] [RHEA:14477]
Member: 3-hydroxyacyl-CoA dehydrogenase (EC 1.1.1.35). Genes: fadB (SSPSH_001583, U2ENV9), SSPSH_001732 (U2FYZ9), fadJ (SSPSH_001174, U2G066)
  a (3S)-3-hydroxyacyl-CoA + NAD(+) = a 3-oxoacyl-CoA + NADH + H(+) [RHEA:22432]
